Aeromonas_bestiarum_S11_bc11_testmultiplegenomes (TheMEMOLab/SalmonMicrobialGenomeAtlas_SMGA): Inositol phosphate metabolism
Organism: Aeromonas bestiarum
3 reactions and 1 gene.

1. Myo-Inositol 1-Phosphatase (MI1PP), EC 3.1.3.25
   Water + 1D-myo-inositol 1-phosphate(2-) => myo-inositol + hydrogenphosphate  (cytosol)
   Genes: Aeromonas_bestiarum_S11_bc11__testmultiplegenomes.RAST.CDS.3006

2. Myo-Inositol 3-Phosphatase (MI3PP), EC 3.1.3.25
   Water + 1D-myo-inositol 3-phosphate(2-) => myo-inositol + hydrogenphosphate  (cytosol)
   Genes: Aeromonas_bestiarum_S11_bc11__testmultiplegenomes.RAST.CDS.3006

3. Myo-Inositol 4-Phosphatase (MI4PP), EC 3.1.3.25
   Water + 1D-myo-inositol 4-phosphate(2-) => myo-inositol + hydrogenphosphate  (cytosol)
   Genes: Aeromonas_bestiarum_S11_bc11__testmultiplegenomes.RAST.CDS.3006